Propanoate degradation in Phocicoccus schoeneichii

Class: Organic acid metabolism. Proteins placed by automatic annotation (unreviewed entries).

Member: aconitate hydratase (EC 4.2.1.3). Genes: acnA (JEOSCH030_01365, A0A6V7RK81)
  citrate = D-threo-isocitrate [RHEA:10336]
Member: methylisocitrate lyase (EC 4.1.3.30). Genes: prpB (JEOSCH030_00566, A0A6V7R8Y2)
  (2S,3R)-3-hydroxybutane-1,2,3-tricarboxylate = pyruvate + succinate [RHEA:16809]
